Pathway: Flagellar assembly - Syntrophomonas wolfei
KEGG pathway swo02040
Organism: Syntrophomonas wolfei (Prokaryotes > Bacteria > Clostridia > Syntrophomonas)
Projected from a reference pathway through KEGG orthologs, so not all of it need apply to this organism.
Class: Cellular Processes > Cell motility

Genes:
- Swol_0848: flagellar hook-basal body protein [K02408]
- Swol_0849: flagellar M-ring protein FliF [K02409]
- Swol_0851: Flagellar biosynthesis/type III secretory pathway protein-like protein [K02411]
- Swol_0852: type III secretion system ATPase, FliI/YscN [K02412; EC 7.4.2.8]
- Swol_0853: hypothetical protein [K02413]
- Swol_0860: flagellar protein (FliL)-like protein [K02415]
- Swol_0861: conserved hypothetical protein [K02416]
- Swol_0862: CheC, inhibitor of MCP methylation [K02417]
- Swol_0864: hypothetical protein [K02418]
- Swol_0865: flagellar biosynthetic protein [K02419]
- Swol_0866: conserved hypothetical protein [K02420]
- Swol_0867: flagellar biosynthetic protein FliR [K02421]
- Swol_0869: flagella-associated protein [K02400]
- Swol_0868: flagellar biosynthesis/type III secretory pathway protein [K02401]
- Swol_0846: conserved hypothetical protein [K02387]
- Swol_0847: flagellar basal body rod protein [K02388]
- Swol_0856: Flagellar hook capping protein-like protein [K02389]
- Swol_0858: flagellar hook protein [K02390]
- Swol_2373: flagellar basal-body rod protein (flgG-2) [K02391]
- Swol_0947: flagellar basal-body rod protein FlgG [K02392]
- Swol_0946: hypothetical protein [K02395]
- Swol_0192: Flagellar hook-associated protein-like protein [K02396]
- Swol_0193: Flagellin and related hook-associated proteins-like protein [K02397]
- Swol_0198: Flagellin and related hook-associated proteins-like protein [K02406]
- Swol_0197: Flagellar capping protein-like protein [K02407]
- Swol_0232: Flagellin-specific chaperone FliS-like protein [K02422]
- Swol_0239: conserved hypothetical protein [K02556]
- Swol_0240: conserved hypothetical protein [K02557]
- Swol_0190: anti-sigma-28 factor, FlgM [K02398]
- Swol_1507: sigma 38 (RpoS) [K03086]
- Swol_0265: sigma-54 (RpoN) [K03092]
- Swol_0878: putative RNA polymerase sigma factor [K02405]
